A KEGG organism pathway
Organism: Chlorella variabilis (Eukaryotes > Plants > Green algae > Trebouxiophyceae)
Projected from a reference pathway through KEGG orthologs, so not all of it need apply to this organism.

Genes:
CHLNCDRAFT_56139: hypothetical protein [K01539; EC 7.2.2.13]
CHLNCDRAFT_136652: hypothetical protein [K01689; EC 4.2.1.11]
CHLNCDRAFT_137692: hypothetical protein [K01490; EC 3.5.4.6]
CHLNCDRAFT_23042: hypothetical protein [K19347]

This pathway is Cytoskeleton in muscle cells - Chlorella variabilis.
KEGG pathway cvr04820
Class: Cellular Processes > Cell motility
